L-cysteine biosynthesis in Martinezella lusitana

Class: Amino-acid biosynthesis. Proteins placed by automatic annotation (unreviewed entries).

Sub-pathway: L-cysteine from L-serine
Step 1 of 2: serine O-acetyltransferase (EC 2.3.1.30). Genes: GA0061101_103477 (A0A1C3UWW7), GA0061101_105163 (A0A1C3VFL8), cysE (GR212_06625, A0A6L9U4S8), cysE (GR212_07695, A0A6L9U5S2), cysE (GR212_12100, A0A6L9U7P8), GGD46_004850 (A0A7X0IX45), GGD46_001038 (A0A7X0MAH5)
  L-serine + acetyl-CoA = O-acetyl-L-serine + CoA [RHEA:24560]
